Organism: Mus musculus
Source: Rat Genome Database disease ontology annotations
Evidence codes: ISO sequence orthology

Genes annotated directly (1):
- Rspo1 (R-spondin 1): ISO from ClinVar

Disease: Palmoplantar Hyperkeratosis and True Hermaphroditism
Identifier: DOID:9004267
Parent terms: is a 46,XX sex reversal; is a palmoplantar keratosis
